Glycolysis in Rhodococcus (subgen. Prescottella) agglutinans

Class: Carbohydrate degradation. Proteins placed by automatic annotation (unreviewed entries).

Sub-pathway: D-glyceraldehyde 3-phosphate and glycerone phosphate from D-glucose
Step 2 of 4: glucose-6-phosphate isomerase (EC 5.3.1.9). Genes: pgi (EGT67_06095, A0A3S3BW73)
  alpha-D-glucose 6-phosphate = beta-D-fructose 6-phosphate [RHEA:11816]
Step 3 of 4: 6-phosphofructokinase (EC 2.7.1.11); tagatose-6-phosphate kinase (EC 2.7.1.144). Genes: pfkA (EGT67_01955, A0A438BJI1)
  beta-D-fructose 6-phosphate + ATP = beta-D-fructose 1,6-bisphosphate + ADP + H(+) [RHEA:16109]
  D-tagatofuranose 6-phosphate + ATP = D-tagatofuranose 1,6-bisphosphate + ADP + H(+) [RHEA:12420]
Step 4 of 4: fructose-bisphosphate aldolase (EC 4.1.2.13). Genes: EGT67_07050 (A0A438BG75)
  beta-D-fructose 1,6-bisphosphate = D-glyceraldehyde 3-phosphate + dihydroxyacetone phosphate [RHEA:14729]

Sub-pathway: D-glyceraldehyde 3-phosphate from glycerone phosphate
Step 1 of 1: triose-phosphate isomerase (EC 5.3.1.1). Genes: tpiA (EGT67_22985, A0A438B7Z4)
  D-glyceraldehyde 3-phosphate = dihydroxyacetone phosphate [RHEA:18585]

Sub-pathway: pyruvate from D-glyceraldehyde 3-phosphate
Step 2 of 5: phosphoglycerate kinase (EC 2.7.2.3). Genes: pgk (EGT67_22990, A0A438B7Z7)
  (2R)-3-phosphoglycerate + ATP = (2R)-3-phospho-glyceroyl phosphate + ADP [RHEA:14801]
Step 3 of 5: phosphoglycerate mutase (2,3-diphosphoglycerate-dependent) (EC 5.4.2.11); phosphoglycerate mutase (2,3-diphosphoglycerate-independent) (EC 5.4.2.12). Genes: gpmA (EGT67_07920, A0A438BGN4)
  (2R)-2-phosphoglycerate = (2R)-3-phosphoglycerate [RHEA:15901]
Step 4 of 5: phosphopyruvate hydratase (EC 4.2.1.11). Genes: eno (EGT67_05480, A0A438BHS2)
  (2R)-2-phosphoglycerate = phosphoenolpyruvate + H2O [RHEA:10164]
Step 5 of 5: pyruvate kinase (EC 2.7.1.40). Genes: pyk (EGT67_13625, A0A438BDT9)
  pyruvate + ATP = phosphoenolpyruvate + ADP + H(+) [RHEA:18157]
